maker-scaffold00980-snap-gene-0.44 targets (part 1 of 2)
Castanea mollissima, PlantRegMap

Genes with the motif in their promoter (2686):
augustus_masked-scaffold00010-abinit-gene-0.4 augustus_masked-scaffold00024-abinit-gene-0.3 augustus_masked-scaffold00102-abinit-gene-1.2 augustus_masked-scaffold00109-abinit-gene-0.0 augustus_masked-scaffold00121-abinit-gene-1.0 augustus_masked-scaffold00149-abinit-gene-0.7 augustus_masked-scaffold00158-abinit-gene-1.4 augustus_masked-scaffold00275-abinit-gene-0.7 augustus_masked-scaffold00373-abinit-gene-1.0 augustus_masked-scaffold00373-abinit-gene-1.3 augustus_masked-scaffold00395-abinit-gene-0.1 augustus_masked-scaffold00418-abinit-gene-0.15 augustus_masked-scaffold00457-abinit-gene-0.0 augustus_masked-scaffold00457-abinit-gene-0.1 augustus_masked-scaffold00457-abinit-gene-0.4 augustus_masked-scaffold00491-abinit-gene-0.10 augustus_masked-scaffold00494-abinit-gene-0.12 augustus_masked-scaffold00494-abinit-gene-0.5 augustus_masked-scaffold00499-abinit-gene-1.5 augustus_masked-scaffold00523-abinit-gene-0.8 augustus_masked-scaffold00529-abinit-gene-1.1 augustus_masked-scaffold00538-abinit-gene-0.14 augustus_masked-scaffold00629-abinit-gene-0.26 augustus_masked-scaffold00661-abinit-gene-0.9 augustus_masked-scaffold00703-abinit-gene-0.1
augustus_masked-scaffold00703-abinit-gene-0.10 augustus_masked-scaffold00732-abinit-gene-0.7 augustus_masked-scaffold00732-abinit-gene-0.8 augustus_masked-scaffold00774-abinit-gene-0.19 augustus_masked-scaffold00777-abinit-gene-0.3 augustus_masked-scaffold00793-abinit-gene-0.2 augustus_masked-scaffold00796-abinit-gene-0.3 augustus_masked-scaffold00885-abinit-gene-0.1 augustus_masked-scaffold00922-abinit-gene-0.7 augustus_masked-scaffold00932-abinit-gene-0.16 augustus_masked-scaffold01009-abinit-gene-0.9 augustus_masked-scaffold01027-abinit-gene-0.11 augustus_masked-scaffold01097-abinit-gene-0.4 augustus_masked-scaffold01123-abinit-gene-0.9 augustus_masked-scaffold01157-abinit-gene-0.13 augustus_masked-scaffold01198-abinit-gene-0.6 augustus_masked-scaffold01251-abinit-gene-0.9 augustus_masked-scaffold01252-abinit-gene-0.11 augustus_masked-scaffold01289-abinit-gene-0.10 augustus_masked-scaffold01308-abinit-gene-0.7 augustus_masked-scaffold01323-abinit-gene-0.6 augustus_masked-scaffold01337-abinit-gene-0.8 augustus_masked-scaffold01394-abinit-gene-0.9 augustus_masked-scaffold01452-abinit-gene-0.7 augustus_masked-scaffold01472-abinit-gene-0.8
augustus_masked-scaffold01549-abinit-gene-0.4 augustus_masked-scaffold01632-abinit-gene-0.6 augustus_masked-scaffold01666-abinit-gene-0.2 augustus_masked-scaffold01703-abinit-gene-0.1 augustus_masked-scaffold01768-abinit-gene-0.5 augustus_masked-scaffold01833-abinit-gene-0.1 augustus_masked-scaffold01838-abinit-gene-0.5 augustus_masked-scaffold01880-abinit-gene-0.5 augustus_masked-scaffold02071-abinit-gene-0.0 augustus_masked-scaffold02074-abinit-gene-0.6 augustus_masked-scaffold02159-abinit-gene-0.0 augustus_masked-scaffold02184-abinit-gene-0.5 augustus_masked-scaffold02219-abinit-gene-0.2 augustus_masked-scaffold02298-abinit-gene-0.8 augustus_masked-scaffold02346-abinit-gene-0.0 augustus_masked-scaffold02422-abinit-gene-0.4 augustus_masked-scaffold02430-abinit-gene-0.2 augustus_masked-scaffold02510-abinit-gene-0.5 augustus_masked-scaffold02514-abinit-gene-0.3 augustus_masked-scaffold02562-abinit-gene-0.5 augustus_masked-scaffold02569-abinit-gene-0.1 augustus_masked-scaffold02621-abinit-gene-0.0 augustus_masked-scaffold02666-abinit-gene-0.6 augustus_masked-scaffold02792-abinit-gene-0.6 augustus_masked-scaffold02821-abinit-gene-0.11
augustus_masked-scaffold02886-abinit-gene-0.2 augustus_masked-scaffold02891-abinit-gene-0.8 augustus_masked-scaffold02999-abinit-gene-0.7 augustus_masked-scaffold03035-abinit-gene-0.1 augustus_masked-scaffold03101-abinit-gene-0.2 augustus_masked-scaffold03122-abinit-gene-0.8 augustus_masked-scaffold03164-abinit-gene-0.2 augustus_masked-scaffold03219-abinit-gene-0.0 augustus_masked-scaffold03321-abinit-gene-0.0 augustus_masked-scaffold03435-abinit-gene-0.3 augustus_masked-scaffold03441-abinit-gene-0.0 augustus_masked-scaffold03517-abinit-gene-0.2 augustus_masked-scaffold03688-abinit-gene-0.4 augustus_masked-scaffold03740-abinit-gene-0.1 augustus_masked-scaffold03752-abinit-gene-0.5 augustus_masked-scaffold03766-abinit-gene-0.9 augustus_masked-scaffold03931-abinit-gene-0.3 augustus_masked-scaffold03994-abinit-gene-0.6 augustus_masked-scaffold04339-abinit-gene-0.0 augustus_masked-scaffold04989-abinit-gene-0.11 augustus_masked-scaffold05002-abinit-gene-0.2 augustus_masked-scaffold05227-abinit-gene-0.4 augustus_masked-scaffold05345-abinit-gene-0.1 augustus_masked-scaffold05422-abinit-gene-0.1 augustus_masked-scaffold05428-abinit-gene-0.2
augustus_masked-scaffold05456-abinit-gene-0.0 augustus_masked-scaffold05457-abinit-gene-0.5 augustus_masked-scaffold05539-abinit-gene-0.0 augustus_masked-scaffold05666-abinit-gene-0.3 augustus_masked-scaffold05752-abinit-gene-0.3 augustus_masked-scaffold05800-abinit-gene-0.1 augustus_masked-scaffold05949-abinit-gene-0.4 augustus_masked-scaffold05968-abinit-gene-0.1 augustus_masked-scaffold05992-abinit-gene-0.4 augustus_masked-scaffold06033-abinit-gene-0.0 augustus_masked-scaffold06050-abinit-gene-0.1 augustus_masked-scaffold06237-abinit-gene-0.1 augustus_masked-scaffold06371-abinit-gene-0.5 augustus_masked-scaffold06478-abinit-gene-0.0 augustus_masked-scaffold07076-abinit-gene-0.2 augustus_masked-scaffold07160-abinit-gene-0.5 augustus_masked-scaffold07274-abinit-gene-0.2 augustus_masked-scaffold07278-abinit-gene-0.2 augustus_masked-scaffold07607-abinit-gene-0.4 augustus_masked-scaffold07745-abinit-gene-0.1 augustus_masked-scaffold07862-abinit-gene-0.1 augustus_masked-scaffold07975-abinit-gene-0.0 augustus_masked-scaffold08029-abinit-gene-0.3 augustus_masked-scaffold08032-abinit-gene-0.0 augustus_masked-scaffold08121-abinit-gene-0.1
augustus_masked-scaffold08156-abinit-gene-0.4 augustus_masked-scaffold08327-abinit-gene-0.2 augustus_masked-scaffold08396-abinit-gene-0.1 augustus_masked-scaffold08651-abinit-gene-0.4 augustus_masked-scaffold08655-abinit-gene-0.1 augustus_masked-scaffold08666-abinit-gene-0.0 augustus_masked-scaffold08686-abinit-gene-0.0 augustus_masked-scaffold08738-abinit-gene-0.0 augustus_masked-scaffold08907-abinit-gene-0.1 augustus_masked-scaffold08999-abinit-gene-0.0 augustus_masked-scaffold09093-abinit-gene-0.0 augustus_masked-scaffold09204-abinit-gene-0.2 augustus_masked-scaffold09324-abinit-gene-0.0 augustus_masked-scaffold09370-abinit-gene-0.3 augustus_masked-scaffold09395-abinit-gene-0.2 augustus_masked-scaffold09469-abinit-gene-0.1 augustus_masked-scaffold09734-abinit-gene-0.2 augustus_masked-scaffold09879-abinit-gene-0.0 augustus_masked-scaffold09883-abinit-gene-0.1 augustus_masked-scaffold09986-abinit-gene-0.2 augustus_masked-scaffold10057-abinit-gene-0.3 augustus_masked-scaffold10160-abinit-gene-0.2 augustus_masked-scaffold10479-abinit-gene-0.4 augustus_masked-scaffold10530-abinit-gene-0.2 augustus_masked-scaffold10580-abinit-gene-0.3
augustus_masked-scaffold11007-abinit-gene-0.0 augustus_masked-scaffold11098-abinit-gene-0.0 augustus_masked-scaffold11339-abinit-gene-0.2 augustus_masked-scaffold11670-abinit-gene-0.1 augustus_masked-scaffold11930-abinit-gene-0.1 augustus_masked-scaffold11995-abinit-gene-0.0 augustus_masked-scaffold12473-abinit-gene-0.0 augustus_masked-scaffold12619-abinit-gene-0.0 augustus_masked-scaffold12683-abinit-gene-0.1 augustus_masked-scaffold12848-abinit-gene-0.1 augustus_masked-scaffold12994-abinit-gene-0.1 augustus_masked-scaffold13470-abinit-gene-0.3 augustus_masked-scaffold13651-abinit-gene-0.2 augustus_masked-scaffold13800-abinit-gene-0.0 augustus_masked-scaffold13843-abinit-gene-0.2 augustus_masked-scaffold14060-abinit-gene-0.2 augustus_masked-scaffold14372-abinit-gene-0.1 augustus_masked-scaffold14522-abinit-gene-0.1 augustus_masked-scaffold15102-abinit-gene-0.0 augustus_masked-scaffold15338-abinit-gene-0.1 augustus_masked-scaffold15730-abinit-gene-0.0 augustus_masked-scaffold16011-abinit-gene-0.1 augustus_masked-scaffold16257-abinit-gene-0.0 augustus_masked-scaffold16382-abinit-gene-0.0 augustus_masked-scaffold16814-abinit-gene-0.0
augustus_masked-scaffold17077-abinit-gene-0.0 augustus_masked-scaffold17350-abinit-gene-0.0 augustus_masked-scaffold18908-abinit-gene-0.0 augustus_masked-scaffold19384-abinit-gene-0.0 augustus_masked-scaffold19394-abinit-gene-0.2 augustus_masked-scaffold19562-abinit-gene-0.0 augustus_masked-scaffold19598-abinit-gene-0.0 augustus_masked-scaffold20043-abinit-gene-0.1 augustus_masked-scaffold20206-abinit-gene-0.0 augustus_masked-scaffold21423-abinit-gene-0.0 augustus_masked-scaffold22926-abinit-gene-0.1 augustus_masked-scaffold23456-abinit-gene-0.0 augustus_masked-scaffold23892-abinit-gene-0.1 augustus_masked-scaffold24785-abinit-gene-0.1 augustus_masked-scaffold24985-abinit-gene-0.0 augustus_masked-scaffold25813-abinit-gene-0.0 augustus_masked-scaffold27132-abinit-gene-0.0 augustus_masked-scaffold29026-abinit-gene-0.0 augustus_masked-scaffold31089-abinit-gene-0.1 augustus_masked-scaffold33564-abinit-gene-0.0 augustus_masked-scaffold34747-abinit-gene-0.1 augustus_masked-scaffold34877-abinit-gene-0.0 augustus_masked-scaffold37616-abinit-gene-0.1 augustus_masked-scaffold38250-abinit-gene-0.1 g10069
g10114 g10153 g10163 g10164 g10204 g10217 g10288 g10329 g10330 g10340 g10360 g10376 g10459 g10520 g10526 g10533 g10599 g10636 g10647 g10653 g10756 g10776 g10777 g10784 g1084
g10840 g10841 g10843 g10855 g10867 g10888 g10889 g10922 g10926 g10927 g10946 g10948 g10979 g11068 g11084 g11104 g11130 g1117 g1118 g11262 g11280 g11287 g11289 g11310 g11312
g11356 g11374 g1140 g11473 g1163 g11696 g11722 g11725 g11740 g11790 g11925 g11927 g11928 g11960 g12017 g12027 g12044 g1212 g12142 g12168 g12170 g12178 g12218 g12248 g12327
g12382 g12394 g12434 g12441 g12538 g12584 g12685 g12697 g12752 g12764 g12794 g12854 g12943 g12997 g13114 g13136 g13144 g13157 g13177 g13247 g13301 g13302 g13315 g13340 g1342
g13452 g13539 g1366 g13667 g1367 g13676 g13799 g13835 g13853 g13866 g13874 g13890 g13941 g13961 g13965 g14007 g14070 g14073 g1413 g14142 g14227 g14228 g14229 g14293 g14304
g14343 g1435 g14385 g14395 g14409 g14410 g14443 g14453 g14466 g14480 g14484 g14526 g1454 g14604 g14675 g14681 g14783 g1479 g14803 g14813 g14838 g14879 g1505 g1508 g15080
g15179 g15236 g15264 g15269 g15282 g15283 g15323 g1534 g15366 g15393 g15463 g15464 g15486 g15564 g1561 g15630 g15631 g15664 g15744 g15765 g15767 g15855 g15858 g15895 g15897
g15959 g15971 g15998 g16043 g16044 g16045 g16070 g1609 g16092 g16272 g16303 g16410 g16416 g16477 g16524 g16543 g16581 g16598 g16599 g16626 g16645 g16659 g16667 g16668 g16676
g16702 g16728 g16773 g16774 g1684 g16871 g17168 g17256 g17282 g17303 g17350 g17363 g17388 g17395 g17397 g17431 g17459 g17483 g17495 g17536 g17654 g17657 g17663 g17709 g17747
g17760 g17777 g17781 g17797 g17844 g17851 g17917 g180 g18035 g18047 g18071 g18099 g18124 g18143 g18180 g18195 g18213 g18323 g18332 g18405 g18406 g18407 g18416 g18538 g18584
g18585 g18586 g18631 g1865 g18725 g18733 g18747 g18792 g18811 g1883 g18867 g18948 g18989 g19225 g19236 g19247 g19256 g19275 g19291 g194 g19421 g19485 g19496 g19504 g19505
g19561 g19579 g19636 g19653 g19660 g19794 g19833 g19857 g19926 g19967 g19996 g20008 g20060 g2011 g20122 g20150 g20179 g20190 g20226 g20265 g20279 g20281 g20292 g20293 g20355
g20388 g20391 g20392 g20426 g20436 g20533 g20586 g20615 g2064 g20654 g20682 g20717 g20723 g20743 g20759 g20778 g20834 g20897 g20900 g20977 g20981 g21011 g21039 g21062 g21131
g21327 g21328 g21386 g21434 g21442 g2146 g21477 g21513 g21533 g21549 g21550 g21698 g21710 g21746 g21747 g21843 g21921 g21946 g22045 g22069 g22108 g22109 g22111 g22149 g22152
g22267 g22275 g22281 g22300 g22354 g2236 g22424 g22434 g22451 g22461 g22464 g22480 g22540 g22567 g22585 g22591 g22635 g22676 g22677 g22679 g22694 g22708 g22719 g22720 g22736
g22737 g22739 g22842 g22843 g22878 g22965 g22995 g22996 g22999 g23044 g23049 g23071 g23116 g23140 g23225 g23226 g23227 g23300 g23345 g23360 g23368 g23429 g23528 g23534 g23559
g2358 g23588 g23622 g23673 g23690 g23743 g2376 g23782 g23801 g23819 g23820 g23860 g23861 g2387 g23904 g24000 g24008 g24088 g24269 g24290 g24351 g24384 g24430 g24471 g24535
g24536 g24540 g24565 g24585 g2459 g24594 g24598 g24657 g2471 g24721 g24737 g24826 g24870 g24908 g24936 g24948 g25016 g25018 g2519 g25231 g25237 g25268 g25395 g25397 g25417
g25429 g25466 g25533 g25606 g25675 g25705 g25706 g25730 g25746 g25756 g25843 g2588 g2589 g25898 g25903 g25907 g25928 g25995 g26003 g26004 g26021 g26073 g26092 g2614 g26168
g26230 g26271 g26299 g26311 g26364 g26377 g26384 g26394 g26488 g26495 g26505 g26506 g26511 g26595 g26637 g26649 g2665 g26664 g26726 g26764 g26765 g26792 g26793 g26798 g26821
g2687 g26921 g26968 g27036 g27043 g27100 g27101 g27117 g27137 g27141 g27274 g27319 g2732 g27390 g27498 g27550 g27558 g2757 g27624 g27626 g2764 g27715 g27747 g27771 g27784
g27785 g27855 g27892 g27940 g27951 g28001 g28003 g28056 g28186 g28228 g28256 g28289 g2829 g28354 g28415 g28441 g28454 g28459 g28470 g28508 g28543 g28576 g28603 g28627 g28634
g28702 g28707 g28738 g28833 g28899 g289 g28900 g28931 g28947 g28988 g28989 g28992 g28993 g290 g29032 g29062 g29112 g29150 g2917 g29172 g29187 g29206 g29207 g29276 g29344
g29376 g29426 g29436 g29452 g29453 g29461 g29502 g29543 g29632 g29633 g29640 g2966 g29670 g29691 g29747 g29763 g29789 g2980 g29801 g2982 g2985 g29875 g29907 g29934 g29935
g29957 g29958 g29959 g29972 g30098 g30154 g30215 g30235 g30240 g30269 g30273 g30314 g30338 g30363 g30368 g30371 g30421 g305 g30526 g30612 g30671 g30672 g30673 g30676 g30711
g30752 g3087 g30956 g30957 g31055 g31140 g31156 g31157 g3120 g3121 g31247 g31274 g31275 g31311 g31353 g31386 g31416 g31447 g31472 g31523 g3153 g3158 g31599 g31694 g31727
g31741 g31797 g31855 g31972 g31973 g32014 g3202 g3204 g32050 g32065 g32073 g32154 g32192 g32199 g32202 g32214 g32231 g32235 g32272 g32277 g3229 g32335 g32360 g32407 g32569
g32597 g32735 g32793 g32862 g32863 g32908 g32912 g32919 g32942 g32947 g32964 g32983 g32984 g33130 g33133 g33148 g33192 g33194 g33201 g33209 g3324 g33247 g33400 g33419 g33425
g33503 g33522 g33612 g33690 g33702 g33722 g33723 g33728 g33789 g33812 g33831 g3408 g34330 g34331 g34372 g34420 g34439 g34459 g34526 g34534 g34598 g34691 g34725 g34794 g34881
g3491 g34910 g34994 g35005 g35036 g35044 g35064 g35086 g35127 g35181 g35188 g35191 g35208 g35219 g35220 g35315 g3533 g3542 g35461 g35499 g35546 g35656 g35657 g35687 g35736
g35821 g35839 g35975 g35978 g35985 g36181 g36194 g36198 g36199 g36200 g36210 g36217 g36226 g36269 g36270 g36274 g36288 g36294 g36354 g3641 g36465 g36466 g36484 g36517 g36534
g36608 g36624 g36652 g36658 g36716 g36785 g36805 g36812 g36860 g36967 g37112 g37133 g3725 g37267 g37318 g37407 g37439 g37463 g37520 g37738 g37774 g37811 g37885 g37917 g37934
g37949 g37959 g38010 g38045 g38046 g38047 g3806 g3812 g38149 g38153 g38177 g38224 g38247 g3827 g3834 g38355 g38356 g38357 g38411 g38481 g38546 g38574 g38652 g38690 g38767
g38782 g38877 g38924 g38942 g38951 g38952 g3896 g39023 g39054 g39061 g3908 g3920 g39228 g39281 g39293 g39316 g39384 g39386 g39387 g39394 g39396 g39476 g39478 g39491 g39500
g39519 g39548 g39555 g39685 g39701 g39712 g39714 g39731 g39736 g39748 g39759 g39760 g39804 g39805 g39806 g39823 g39846 g39855 g39867 g39890 g40094 g40121 g4016 g40199 g40240
g40468 g40557 g40706 g40728 g40743 g40744 g40745 g40799 g40823 g40824 g40858 g40893 g40923 g40956 g40975 g40992 g41019 g41029 g41087 g41194 g41221 g41245 g41278 g41287 g41374
g41585 g41623 g41690 g41694 g41807 g41829 g41841 g4189 g41914 g41951 g42003 g42042 g42186 g42227 g42324 g42360 g42513 g42544 g42565 g42568 g4257 g42581 g42592 g42627 g4263
g42658 g42665 g42711 g42716 g42799 g42814 g42879 g43022 g43059 g4308 g43096 g43118 g43185 g43371 g4339 g4340 g43449 g43485 g43503 g43568 g43594 g43640 g43687 g43702 g4372
g43721 g43726 g43747 g43748 g43750 g43752 g43753 g43788 g43822 g43937 g44017 g44068 g44122 g44147 g44177 g44184 g4426 g4427 g44314 g44339 g44359 g44364 g44427 g44450 g44451
g44465 g4452 g4458 g44666 g44680 g44702 g44779 g44854 g44873 g44908 g44934 g44939 g45014 g45048 g45049 g4508 g45122 g45198 g45320 g45327 g45328 g45331 g45356 g45363 g45374
g45392 g45456 g45462 g45471 g45560 g45578 g45622 g45650 g4569 g4570 g45732 g45734 g45747 g45754 g45772 g45887 g45888 g45976 g4599 g4604 g46049 g46072 g4632 g46427 g46435
g46495 g46503 g46512 g46547 g46557 g46569 g46570 g46746 g46763 g46820 g46900 g46925 g4696 g46960 g47002 g47027 g47064 g4712 g47207 g47285 g47318 g47334 g47372 g47514 g47595
g47611 g47695 g47732 g47735 g47742 g47743 g47840 g47841 g47859 g4786 g4790 g4791 g47910 g47927 g48108 g48162 g48193 g48199 g48305 g48310 g48323 g48335 g48336 g48372 g48383
g48404 g48409 g48468 g48491 g48553 g48555 g48596 g4860 g4861 g48634 g48649 g48653 g48670 g48671 g48734 g48764 g48783 g48784 g48817 g48853 g48865 g48944 g48979 g48985 g49118
g49151 g49156 g49271 g49293 g49298 g49314 g49352 g49375 g49381 g49400 g49449 g4948 g49492 g49512 g49607 g49629 g49667 g49711 g49712 g49760 g49767 g49769 g49795 g49816 g49817
g4982 g49826 g49827 g49845 g49855 g49865 g49866 g49914 g49924 g49965 g50020 g50033 g50112 g50194 g50232 g50271 g5031 g5032 g50361 g50362 g50382 g50398 g50454 g50487 g50514
g50557 g50580 g50619 g5062 g50620 g50656 g50666 g50684 g50805 g50817 g50820 g50821 g50860 g50862 g50879 g50900 g51010 g51023 g5105 g51074 g51076 g5108 g51106 g5115 g51254
g51255 g51288 g51397 g51401 g51402 g51412 g51419 g51421 g51484 g5149 g51558 g51564 g51573 g51578 g51695 g51701 g51716 g51722 g51735 g51760 g51761 g51767 g51808 g51858 g5190
g51912 g51935 g51994 g51998 g52043 g5208 g52082 g52119 g52155 g5216 g52295 g5235 g52401 g52406 g52440 g52444 g52519 g52532 g52556 g52593 g52651 g52671 g52702 g52703 g52710
g52776 g52820 g52899 g52909 g53058 g53081 g53089 g53135 g53155 g53181 g53193 g53209 g53275 g53362 g53363 g53392 g53411 g53420 g53440 g53446 g53528 g53544 g53548 g53606 g53617
g53682 g53684 g53698 g5371 g53781 g53787 g53844 g53856 g53886 g5398 g54002 g54049 g54093 g54100 g54163 g54182 g54183 g54225 g54264 g54270 g54308 g54381 g54400 g54408 g5444
g54487 g54535 g54546 g54592 g54602 g54778 g54803 g54810 g54825 g54833 g54834 g54839 g55009 g55031 g5509 g55118 g55150 g55193 g55257 g55329 g55340 g55405 g55486 g55518 g55521
g55535 g55541 g55588 g55596 g55618 g55647 g55651 g55653 g55654 g5567 g5568 g55681 g55740 g55743 g55821 g55994 g56071 g56093 g56107 g56108 g56121 g56179 g56205 g56225 g56229
g56280 g56305 g56349 g56414 g56446 g56467 g56469 g56508 g5658 g5660 g56616 g56621 g56681 g56746 g56764 g56795 g56800 g56817 g56862 g56890 g56957 g57033 g57058 g57065 g57097
g5711 g57114 g57127 g57145 g57197 g57200 g5729 g5730 g57322 g57467 g57473 g57476 g57502 g57590 g57607 g57638 g57674 g5770 g57713 g5773 g57749 g57752 g57756 g57864 g57865
g57898 g57907 g57919 g57937 g58055 g58174 g58222 g58243 g58252 g58253 g5837 g58388 g5841 g5855 g58561 g58588 g5859 g58592 g58597 g58603 g58610 g58622 g58698 g58723 g58730
g58746 g58799 g58806 g58814 g58824 g58842 g5888 g58895 g58897 g59005 g59006 g59007 g59017 g59058 g59076 g59077 g5917 g59197 g59243 g59263 g59279 g59308 g59360 g59414 g59421
g59422 g59439 g59522 g5957 g59579 g5958 g5960 g59662 g59758 g59810 g59815 g59829 g59856 g59968 g60035 g60044 g60054 g6009 g60197 g60249 g60264 g60348 g60383 g60404 g60547
g60598 g60638 g60649 g60753 g6078 g60900 g60974 g60996 g60999 g61105 g6111 g61186 g61223 g61278 g61289 g61316 g61328 g61471 g61515 g61536 g61549 g61556 g61578 g6163 g61709
g61710 g61728 g6181 g61853 g61866 g61935 g61949 g62054 g62074 g62114 g62130 g62196 g62370 g6240 g62415 g6246 g6247 g62497 g625 g62518 g62519 g62538 g626 g62613 g62634
g62635 g62664 g62673 g62743 g62786 g6289 g62925 g62930 g6304 g63072 g63080 g6310 g63160 g63222 g63338 g63432 g63435 g63474 g63555 g63599 g63682 g63720 g63725 g6380 g63807
g63845 g63871 g6392 g63953 g63995 g64160 g64182 g64183 g64224 g6424 g64294 g64298 g64338 g6435 g64369 g64370 g64395 g64405 g64409 g64430 g64447 g64450 g64465 g64466 g64482
g64508 g64587 g64608 g6466 g64671 g64748 g64863 g64864 g6488 g64931 g64932 g64964 g64990 g64991 g65001 g65016 g65046 g65049 g65175 g65188 g65259 g65288 g6532 g65368 g65489
g65496 g65519 g6557 g65583 g65587 g65592 g6565 g65693 g65734 g65824 g65876 g65909 g66003 g66064 g66081 g66087 g66147 g66148 g66150 g66160 g66245 g66249 g66306 g66307 g66320
g66341 g66345 g66368 g66385 g66386 g66525 g66579 g66637 g66653 g66707 g66723 g66724 g66725 g66732 g66771 g66781 g66829 g6684 g66870 g66977 g67115 g67170 g67176 g67275 g67346
g67350 g67368 g67382 g67418 g67419 g67448 g6750 g67571 g67594 g67636 g67646 g67728 g67737 g67742 g67810 g67811 g6783 g67849 g67861 g67897 g67939 g6794 g67940 g67960 g67968
g67971 g67978 g67979 g68021 g68051 g68112 g68118 g68144 g68195 g68235 g68285 g68288 g68293 g68327 g68421 g6843 g68481 g6849 g6850 g6851 g68588 g68607 g68763 g68768 g68770
